Polypeptide chain elongation in Saccharothrix carnea

Class: Protein biosynthesis. Proteins placed by automatic annotation (unreviewed entries).

Other members. Genes: efp (B0I31_1109, A0A2P8I365)
